Dimethylallyl diphosphate biosynthesis in Verrucosispora sioxanthis

Class: Isoprenoid biosynthesis. Proteins placed by automatic annotation (unreviewed entries).

Sub-pathway: dimethylallyl diphosphate from (2E)-4-hydroxy-3-methylbutenyl diphosphate
Step 1 of 1: 4-hydroxy-3-methylbut-2-enyl diphosphate reductase (EC 1.17.7.4). Genes: ispH (ENC19_05675, A0A6M1L1Z5)
  dimethylallyl diphosphate + 2 oxidized [2Fe-2S]-[ferredoxin] + H2O = (2E)-4-hydroxy-3-methylbut-2-enyl diphosphate + 2 reduced [2Fe-2S]-[ferredoxin] + 2 H(+) [RHEA:24825]
  isopentenyl diphosphate + 2 oxidized [2Fe-2S]-[ferredoxin] + H2O = (2E)-4-hydroxy-3-methylbut-2-enyl diphosphate + 2 reduced [2Fe-2S]-[ferredoxin] + 2 H(+) [RHEA:24488]

Sub-pathway: dimethylallyl diphosphate from isopentenyl diphosphate
Step 1 of 1: isopentenyl-diphosphate Delta-isomerase (EC 5.3.3.2). Genes: idi (ENC19_08810, A0A6M1L3W7)
  isopentenyl diphosphate = dimethylallyl diphosphate [RHEA:23284]
